A KEGG organism pathway
Organism: Thiomicrospira cyclica (Prokaryotes > Bacteria > other Gammaproteobacteria > Thiomicrospira)
The steps and any description are KEGG's general ones. This genome's genes are matched to them by orthology.

[Genes]
* Thicy_0200: D-alanine--D-alanine ligase [K01921; EC 6.3.2.4]
* Thicy_0804: Alanine racemase [K01775; EC 5.1.1.1]
* Thicy_1346: UDP-N-acetylmuramoylalanyl-D-glutamyl-2,6-diaminopimelate/D-alanyl-D-alanyl ligase [K01929; EC 6.3.2.10]
* Thicy_1345: Phospho-N-acetylmuramoyl-pentapeptide-transferase [K01000; EC 2.7.8.13]
* Thicy_1342: UDP-N-acetylglucosamine--N-acetylmuramyl-(pentapeptide) pyrophosphoryl-undecaprenol N-acetylglucosamine transferase [K02563; EC 2.4.1.227]

Name of this pathway: Vancomycin resistance - Thiomicrospira cyclica
KEGG pathway tcy01502
Class: Human Diseases > Drug resistance: antimicrobial
